Ethylene Glycol Degradation (PW355766)

Organism: Paenibacillus lactis 154
Category: Metabolic
Propagated by homology from PW002093

Summary:
Ethylene glycol, or 1,2-ethanediol, is used to produce substances such as plastics, solvents, surfactants, explosives and cosmetics. Many of these are discarded into waste treatment and landfills. Both aerobic and anaerobic microorganisms can degrade ethylene glycol. While ethylene glycol cannot be used as a carbon source by wild-type E.coli, it can be utilized by isolated mutant strains. These strains contain two regulatory mutations: a mutation that increases propanediol oxidoreductase levels which functions to metabolize propanediol, and increased activity of Glycolaldehyde dehydrogenase to produce glycolate from glycolaldehyde.

Compounds and other labels in the diagram:
Ethylene glycol; Glycolaldehyde; Glycolic acid; Hydrogen Ion; NAD; NADH; Water